A KEGG organism pathway
Organism: Allofrancisella frigidaquae (Prokaryotes > Bacteria > other Gammaproteobacteria > Allofrancisella)
The steps and any description are KEGG's general ones. This genome's genes are matched to them by orthology.
Only part of this genome's gene assignments is listed here.

Interactions and regulation (reference wiring, genes placed by orthology)
* E3E15_04420 [iscS] activates E3E15_07200 [TST].
* E3E15_04420 [iscS] activates E3E15_04280 [moeB]/E3E15_04285 [moeZR].
* tusE activates mnmA/E3E15_04570 [mnmA] by binding.

Genes
* E3E15_04570: tRNA (5-methylaminomethyl-2-thiouridylate)-methyltransferase [K00566; EC 2.8.1.13]
* mnmA (E3E15_07720): tRNA 2-thiouridine(34) synthase MnmA [K00566; EC 2.8.1.13]
* E3E15_07200: rhodanese-like domain-containing protein [K01011; EC 2.8.1.1, 2.8.1.2]
* E3E15_04420: cysteine desulfurase [K04487; EC 2.8.1.7]
* tusE (E3E15_05335): tRNA 2-thiouridine synthesizing protein E [K11179; EC 2.8.1.-]
* E3E15_04280: molybdopterin biosynthesis protein MoeB [K21029; EC 2.7.7.80]
* E3E15_04285: ThiF family adenylyltransferase [K21147; EC 2.7.7.80, 2.7.7.-, 2.8.1.11, 2.8.1.-]

Name of this pathway: Sulfur relay system - Allofrancisella frigidaquae
KEGG pathway afri04122
Class: Genetic Information Processing > Folding, sorting and degradation
